Organism: Sulfurisphaera tokodaii 7, genome GCF_000011205.1 (Crenarchaeota); 4 of 10 orthologous groups of one pathway present.

- ThrA, Homoserine dehydrogenase (COG0460; EC 1.1.1.3): STK_RS08485 (WP_052846974.1, 304 aa)
  (1) L-homoserine + NAD(+) = L-aspartate 4-semialdehyde + NADH + H(+). (2) L-homoserine + NADP(+) = L-aspartate 4-semialdehyde + NADPH + H(+)
- MetC, Cystathionine gamma-synthase (COG0626; EC 2.5.1.48): STK_RS02900 (WP_052846353.1, 374 aa)
  O-succinyl-L-homoserine + L-cysteine = L,L-cystathionine + succinate + H(+)
- MetE, Methionine synthase II (cobalamin-independent) (COG0620; EC 2.1.1.14): STK_RS02195 (WP_010978349.1, 338 aa), STK_RS02200 (WP_010978350.1, 322 aa)
  5-methyltetrahydropteroyltri-L-glutamate + L-homocysteine = tetrahydropteroyltri-L-glutamate + L-methionine
- MetK2, Archaeal S-adenosylmethionine synthetase (COG1812; EC 2.5.1.6): STK_RS01295 (WP_010978176.1, 405 aa)
  L-methionine + ATP + H2O = S-adenosyl-L-methionine + phosphate + diphosphate
Not found in this genome: MetA (COG1897), MET2 (COG2021), MET17 (COG2873), MetH1 (COG0646), MetH2 (COG1410), MetK (COG0192)

Pathway or system: Methionine biosynthesis.
